Glycolysis / Gluconeogenesis - Agrobacterium rubi
KEGG pathway arui00010
Organism: Agrobacterium rubi (Prokaryotes > Bacteria > Alphaproteobacteria > Agrobacterium)
The steps and any description are KEGG's general ones. This genome's genes are matched to them by orthology.
Class: Metabolism > Carbohydrate metabolism

Glycolysis, core module involving three-carbon compounds (module M00002, complete in this genome)
Step 1: Glycerone phosphate <=> D-Glyceraldehyde 3-phosphate. D-Glyceraldehyde 3-phosphate <=> Glycerone phosphate (R01015, EC 5.3.1.1). Catalysed by triosephosphate isomerase (TIM): G6M88_00075.
Step 2: D-Glyceraldehyde 3-phosphate <=> 3-Phospho-D-glyceroyl phosphate. D-Glyceraldehyde 3-phosphate + Orthophosphate + NAD+ <=> 3-Phospho-D-glyceroyl phosphate + NADH + H+ (R01061, EC 1.2.1.12). Catalysed by glyceraldehyde 3-phosphate dehydrogenase (phosphorylating): gap (G6M88_05020).
Step 3: 3-Phospho-D-glyceroyl phosphate <=> 3-Phospho-D-glycerate. ATP + 3-Phospho-D-glycerate <=> ADP + 3-Phospho-D-glyceroyl phosphate (R01512, EC 2.7.2.3). Catalysed by phosphoglycerate kinase: G6M88_05035.
Step 4: 3-Phospho-D-glycerate <=> 2-Phospho-D-glycerate. 2-Phospho-D-glycerate <=> 3-Phospho-D-glycerate (R01518, EC 5.4.2.11). Catalysed by 2,3-bisphosphoglycerate-dependent phosphoglycerate mutase: G6M88_08540.
Step 5: 2-Phospho-D-glycerate <=> Phosphoenolpyruvate. 2-Phospho-D-glycerate <=> Phosphoenolpyruvate + H2O (R00658, EC 4.2.1.11). Catalysed by enolase 1/2/3: eno (G6M88_00370).
Step 6: Phosphoenolpyruvate => Pyruvate. ATP + Pyruvate <=> ADP + Phosphoenolpyruvate (R00200, EC 2.7.1.40). Catalysed by pyruvate kinase: pyk (G6M88_05285).

Pyruvate oxidation, pyruvate => acetyl-CoA (module M00307, complete in this genome)
Step 1: Pyruvate + Thiamin diphosphate => 2-(alpha-Hydroxyethyl)thiamine diphosphate. Pyruvate + Thiamin diphosphate <=> 2-(alpha-Hydroxyethyl)thiamine diphosphate + CO2 (R00014, EC 1.2.4.1). Catalysed by pyruvate dehydrogenase E1 component subunit alpha: pdhA (G6M88_00945); pyruvate dehydrogenase E1 component subunit beta: G6M88_00940.
Step 2: 2-(alpha-Hydroxyethyl)thiamine diphosphate + Enzyme N6-(lipoyl)lysine <=> [Dihydrolipoyllysine-residue acetyltransferase] S-acetyldihydrolipoyllysine + Thiamin diphosphate (R03270, EC 1.2.4.1). Catalysed by pyruvate dehydrogenase E1 component subunit alpha: pdhA; pyruvate dehydrogenase E1 component subunit beta: G6M88_00940.
Step 3: [Dihydrolipoyllysine-residue acetyltransferase] S-acetyldihydrolipoyllysine <=> Acetyl-CoA + Enzyme N6-(dihydrolipoyl)lysine. Acetyl-CoA + Enzyme N6-(dihydrolipoyl)lysine <=> CoA + [Dihydrolipoyllysine-residue acetyltransferase] S-acetyldihydrolipoyllysine (R02569, EC 2.3.1.12). Catalysed by pyruvate dehydrogenase E2 component (dihydrolipoyllysine-residue acetyltransferase): G6M88_00930.
- Alternative to steps 1-3: Pyruvate => Acetyl-CoA. Pyruvate + CoA + NAD+ <=> Acetyl-CoA + CO2 + NADH + H+ (R00209, EC 1.2.1.104). Catalysed by pyruvate dehydrogenase E1 component subunit alpha: pdhA; pyruvate dehydrogenase E1 component subunit beta: G6M88_00940; dihydrolipoyl dehydrogenase: lpdA (G6M88_00920), G6M88_06610; pyruvate dehydrogenase E2 component (dihydrolipoyllysine-residue acetyltransferase): G6M88_00930.
Step 4: Enzyme N6-(dihydrolipoyl)lysine <=> Enzyme N6-(lipoyl)lysine. Enzyme N6-(dihydrolipoyl)lysine + NAD+ <=> Enzyme N6-(lipoyl)lysine + NADH + H+ (R07618, EC 1.8.1.4). Catalysed by dihydrolipoyl dehydrogenase: lpdA, G6M88_06610.

Glycolysis (Embden-Meyerhof pathway), glucose => pyruvate (module M00001, partly present)
Step 1: alpha-D-Glucose => alpha-D-Glucose 6-phosphate. ATP + alpha-D-Glucose <=> ADP + alpha-D-Glucose 6-phosphate (R01786, EC 2.7.1.2). Catalysed by glucokinase: G6M88_08555.
Step 2: alpha-D-Glucose 6-phosphate <=> D-Fructose 6-phosphate (R13199, EC 5.3.1.9). Catalysed by glucose-6-phosphate isomerase: pgi (G6M88_09345).
Step 3: D-Fructose 6-phosphate => D-Fructose 1,6-bisphosphate. Reaction R00756 or R05805. No gene is listed for this step.
Step 4: D-Fructose 1,6-bisphosphate <=> Glycerone phosphate + D-Glyceraldehyde 3-phosphate (R01068, EC 4.1.2.13). Catalysed by fructose-bisphosphate aldolase, class I: G6M88_05040; fructose-bisphosphate aldolase, class II: G6M88_20460, G6M88_23685.
Step 5: Glycerone phosphate <=> D-Glyceraldehyde 3-phosphate. Reaction R01015 (G6M88_00075), as in step 1 of module M00002.
Step 6: D-Glyceraldehyde 3-phosphate <=> 3-Phospho-D-glyceroyl phosphate. Reaction R01061 (gap), as in step 2 of module M00002.
Step 7: 3-Phospho-D-glyceroyl phosphate <=> 3-Phospho-D-glycerate. Reaction R01512 (G6M88_05035), as in step 3 of module M00002.
Step 8: 3-Phospho-D-glycerate <=> 2-Phospho-D-glycerate. Reaction R01518 (G6M88_08540), as in step 4 of module M00002.
Step 9: 2-Phospho-D-glycerate <=> Phosphoenolpyruvate. Reaction R00658 (eno), as in step 5 of module M00002.
Step 10: Phosphoenolpyruvate => Pyruvate. Reaction R00200 (pyk), as in step 6 of module M00002.

Further reactions
- Oxaloacetate => Phosphoenolpyruvate. ATP + Oxaloacetate <=> ADP + Phosphoenolpyruvate + CO2 (R00341, EC 4.1.1.49). Catalysed by phosphoenolpyruvate carboxykinase (ATP): G6M88_07705.
- alpha-D-Glucose <=> beta-D-Glucose (R01602, EC 5.1.3.3). Catalysed by aldose 1-epimerase: G6M88_06925, G6M88_18675.
- beta-D-Glucose => beta-D-Glucose 6-phosphate. ATP + beta-D-Glucose <=> ADP + beta-D-Glucose 6-phosphate (R01600, EC 2.7.1.2). Catalysed by glucokinase: G6M88_08555.
- alpha-D-Glucose 6-phosphate <=> beta-D-Glucose 6-phosphate (R02739, EC 5.3.1.9). Catalysed by glucose-6-phosphate isomerase: pgi.
- alpha-D-Glucose 6-phosphate <=> beta-D-Fructose 6-phosphate (R02740, EC 5.3.1.9). Catalysed by glucose-6-phosphate isomerase: pgi.
- D-Fructose 6-phosphate <=> D-Fructose 1,6-bisphosphate. Diphosphate + D-Fructose 6-phosphate <=> Orthophosphate + D-Fructose 1,6-bisphosphate (R00764, EC 2.7.1.90). Catalysed by diphosphate-dependent phosphofructokinase: G6M88_03105.
- Pyruvate <=> Phosphoenolpyruvate. ATP + Pyruvate + Orthophosphate <=> AMP + Phosphoenolpyruvate + Diphosphate (R00206, EC 2.7.9.1). Catalysed by pyruvate, orthophosphate dikinase: G6M88_11175.
- Acetate => Acetyl-CoA. ATP + Acetate + CoA <=> AMP + Diphosphate + Acetyl-CoA (R00235, EC 6.2.1.1). Catalysed by acetyl-CoA synthetase: acs (G6M88_06980), acs (G6M88_18365).
- Acetaldehyde <=> Acetate. Acetaldehyde + NAD+ + H2O <=> Acetate + NADH + H+ (R00710, EC 1.2.1.3). Catalysed by aldehyde dehydrogenase (NAD+): G6M88_21665.
- Acetaldehyde <=> Acetate. Acetaldehyde + NADP+ + H2O <=> Acetate + NADPH + H+ (R00711, EC 1.2.1.-). Catalysed by aldehyde dehydrogenase: G6M88_03660.
- Ethanol <=> Acetaldehyde. Ethanol + NADP+ <=> Acetaldehyde + NADPH + H+ (R00746, EC 1.1.1.2). Catalysed by alcohol dehydrogenase (NADP+): G6M88_01700, G6M88_23125.
- Ethanol <=> Acetaldehyde. Ethanol + NAD+ <=> Acetaldehyde + NADH + H+ (R00754, EC 1.1.1.1). Catalysed by alcohol dehydrogenase: G6M88_03295; S-(hydroxymethyl)glutathione dehydrogenase / alcohol dehydrogenase: G6M88_00165.
- D-Glucose 1-phosphate <=> alpha-D-Glucose 6-phosphate (R00959, EC 5.4.2.2). Catalysed by phosphoglucomutase: G6M88_05480.

Modules complete in this genome
- Glycolysis, core module involving three-carbon compounds (M00002)
- Pyruvate oxidation, pyruvate => acetyl-CoA (M00307)
